Tetrahydrofolate biosynthesis in Arthrobacter crystallopoietes BAB-32

Class: Cofactor biosynthesis. Proteins placed by automatic annotation (unreviewed entries).

Sub-pathway: 2-amino-4-hydroxy-6-hydroxymethyl-7,8-dihydropteridine diphosphate from 7,8-dihydroneopterin triphosphate
Step 3 of 4: dihydroneopterin aldolase (EC 4.1.2.25). Genes: D477_010901 (N1V7H9)
  7,8-dihydroneopterin = 6-hydroxymethyl-7,8-dihydropterin + glycolaldehyde [RHEA:10540]
Step 4 of 4: 2-amino-4-hydroxy-6-hydroxymethyldihydropteridine diphosphokinase (EC 2.7.6.3). Genes: D477_010896 (N1V293)
  6-hydroxymethyl-7,8-dihydropterin + ATP = (7,8-dihydropterin-6-yl)methyl diphosphate + AMP + H(+) [RHEA:11412]

Sub-pathway: 7,8-dihydrofolate from 2-amino-4-hydroxy-6-hydroxymethyl-7,8-dihydropteridine diphosphate and 4-aminobenzoate
Step 1 of 2: dihydropteroate synthase (EC 2.5.1.15). Genes: D477_010906 (N1V2G8)
  (7,8-dihydropterin-6-yl)methyl diphosphate + 4-aminobenzoate = 7,8-dihydropteroate + diphosphate [RHEA:19949]

Sub-pathway: 5,6,7,8-tetrahydrofolate from 7,8-dihydrofolate
Step 1 of 1: dihydrofolate reductase (EC 1.5.1.3). Genes: D477_013696 (N1UX83)
  (6S)-5,6,7,8-tetrahydrofolate + NADP(+) = 7,8-dihydrofolate + NADPH + H(+) [RHEA:15009]

Not placed at a step:
Other members. Genes: D477_014436 (N1V0F0)
